# Lipid metabolism > fatty acid biosynthesis > fatty acid desaturation > electron supply

Organism: Chara braunii
Source: MapMan bin assignment (PLAZA 5.0)

Lipid metabolism > fatty acid biosynthesis > fatty acid desaturation > electron supply > cytochrome electron shuttle hemoprotein (Cyt-b5) (1):
CBR_g29425

Identifier: 5.1.7.1
Parent bin: Lipid metabolism > fatty acid biosynthesis > fatty acid desaturation
Child terms with annotated genes: Lipid metabolism > fatty acid biosynthesis > fatty acid desaturation > electron supply > cytochrome electron shuttle hemoprotein (Cyt-b5) (1)
